# RNA processing > RNA modification > N6-threonylcarbamoylation

Organism: Physcomitrium patens
Source: MapMan bin assignment (PLAZA 5.0)

RNA processing > RNA modification > N6-threonylcarbamoylation > threonylcarbamoyl-AMP synthase (SUA5) (2):
Pp3c2_22020, LOC112280878

RNA processing > RNA modification > N6-threonylcarbamoylation > KEOPS/EKC threonylcarbamoyl-AMP synthase complex (5):
LOC112292592 LOC112274846 LOC112292193 Pp3c16_15200 LOC112285380

RNA processing > RNA modification > N6-threonylcarbamoylation > mitochondrial tRNA threonylcarbamoyl transferase (1):
LOC112292018

RNA processing > RNA modification > N6-threonylcarbamoylation > tRNA adenine-N6-methyltransferase (1):
- Pp3c9_21480

Identifier: 16.5.2
Parent bin: RNA processing > RNA modification
Child terms with annotated genes: RNA processing > RNA modification > N6-threonylcarbamoylation > threonylcarbamoyl-AMP synthase (SUA5) (2); RNA processing > RNA modification > N6-threonylcarbamoylation > KEOPS/EKC threonylcarbamoyl-AMP synthase complex (5); RNA processing > RNA modification > N6-threonylcarbamoylation > mitochondrial tRNA threonylcarbamoyl transferase (1); RNA processing > RNA modification > N6-threonylcarbamoylation > tRNA adenine-N6-methyltransferase (1)
